# Protein biosynthesis > translation initiation > Pre-Initiation Complex (PIC) module > eIF3 mRNA-to-PIC binding complex > component eIF3a

Organism: Actinidia chinensis
Source: MapMan bin assignment (PLAZA 5.0)

Genes assigned to this bin (1):
- Actinidia21508

Identifier: 17.4.1.3.1
Parent bin: Protein biosynthesis > translation initiation > Pre-Initiation Complex (PIC) module > eIF3 mRNA-to-PIC binding complex
